# Enzyme classification > EC_3 hydrolases > EC_3 > 4 hydrolase acting on peptide bond (peptidase)

Organism: Chondrus crispus
Source: MapMan bin assignment (Mercator4 X4, Ensembl Plants 39)

Genes assigned to this bin (7):
CHC_T00001116001 CHC_T00001474001 CHC_T00002545001 CHC_T00005156001 CHC_T00005879001 CHC_T00002651001 CHC_T00001494001

Identifier: 50.3.4
Parent bin: Enzyme classification > EC_3 hydrolases
